Gut microbiome atlas model msp_0781: Thiamine metabolism
Organism: unclassified Christensenellaceae-Catabacteriaceae (metagenomic species pangenome msp_0781)
10 reactions.
The model file names no subsystems; reactions are grouped by the subsystem or pathway that their identifiers have in BiGG, VMH, KEGG or MetaCyc, so a group may be only a fragment of its pathway.

1. ATP:4-amino-5-hydroxymethyl-2-methylpyrimidine 5-phosphotransferase (rxn02484), EC 2.7.1.49
   ATP + Toxopyrimidine -> ADP + 4-Amino-5-phosphomethyl-2-methylpyrimidine  (cytosol)

2. ATP:4-amino-2-methyl-5-phosphomethylpyrimidine phosphotransferase (rxn03108), EC 2.7.4.7
   ATP + 4-Amino-5-phosphomethyl-2-methylpyrimidine <-> ADP + 4-Amino-2-methyl-5-diphosphomethylpyrimidine  (cytosol)

3. 2-Methyl-4-amino-5-hydroxymethylpyrimidine-diphosphate:4-methyl-5- (rxn02305), EC 2.5.1.3
   H+ + 4-Methyl-5--2-phosphoethyl-thiazole + 4-Amino-2-methyl-5-diphosphomethylpyrimidine <-> PPi + Thiamine phosphate  (cytosol)

4. thiamin phosphatase, extracellular (rxn01539), EC 3.1.3.-, 3.1.3.2
   H2O + Thiamine phosphate -> Phosphate + H+ + Thiamin  (cytosol)

5. ATP:thiamin pyrophosphotransferase (rxn00440), EC 2.7.6.2
   ATP + Thiamin -> AMP + TPP  (cytosol)

6. Thiamin diphosphate phosphohydrolase (rxn00436), EC 3.6.1.15
   H2O + TPP -> Phosphate + H+ + Thiamine phosphate  (cytosol)

7. ATP:thiamin pyrophosphotransferase (rxn00437), EC 2.7.4.15, 2.7.6.2
   ATP + TPP <-> ADP + Thiamin triphosphate  (cytosol)

8. 1-Deoxy-D-xylulose-5-phosphate pyruvate-lyase (carboxylating) (rxn03909), EC 2.2.1.7
   Pyruvate + H+ + Glyceraldehyde3-phosphate -> CO2 + 1-deoxy-D-xylulose5-phosphate  (cytosol)

9. L-cysteine:[ThiI] sulfurtransferase (rxn07292), EC 2.8.1.7
   L-Cysteine + C15811 <-> L-Alanine + C15812  (cytosol)

10. glycine oxidase (rxn07295), EC 1.4.3.19
   Glycine -> 3 H+ + Iminoglycine  (cytosol)